Glycolate biosynthesis in Nitrosococcus watsonii C-113

Class: Organic acid metabolism. Proteins placed by automatic annotation (unreviewed entries).

Sub-pathway: glycolate from 2-phosphoglycolate
Step 1 of 1: phosphoglycolate phosphatase (EC 3.1.3.18). Genes: gph (Nwat_0641, D8KB63)
  2-phosphoglycolate + H2O = glycolate + phosphate [RHEA:14369]
